EMBL GEMs Alysiella crassa DSM 2578: Glycine and Serine Metabolism
Organism: Alysiella crassa DSM 2578
9 reactions and 10 genes.
The model file names no subsystems; reactions are grouped by the subsystem or pathway that their identifiers have in BiGG, VMH, KEGG or MetaCyc, so a group may be only a fragment of its pathway.

1. D-serine dehydrogenase
   NADP+ + D-Serine ⇌ 2-Aminomalonate semialdehyde + H+ + NADPH  (cytosol)
   Genes: WP_034293068.1

2. L-serine dehydrogenase, EC 1.1.1.276
   NADP+ + L-Serine ⇌ 2-Aminomalonate semialdehyde + H+ + NADPH  (cytosol)
   Genes: WP_034293068.1 or WP_034294244.1

3. Glycerate kinase, EC 2.7.1.31
   ATP + (R)-Glycerate → D-Glycerate 2-phosphate + ADP + H+  (cytosol)
   Genes: WP_034294782.1

4. Phosphoglycerate dehydrogenase, EC 1.1.1.95
   3-Phospho-D-glycerate + NAD+ → 3-Phosphohydroxypyruvate + H+ + NADH  (cytosol)

5. Phosphoserine transaminase, EC 2.6.1.52
   3-Phosphohydroxypyruvate + L-Glutamate → 2-Oxoglutarate + O-Phospho-L-serine  (cytosol)
   Genes: WP_034293629.1

6. Phosphoserine phosphatase (L-serine), EC 3.1.3.3
   H2O + O-Phospho-L-serine → Phosphate + L-Serine  (cytosol)
   Genes: WP_034293038.1 or WP_034293548.1 or WP_034294140.1

7. Glycine hydroxymethyltransferase, reversible, EC 2.1.2.1
   L-Serine + 5,6,7,8-Tetrahydrofolate ⇌ Glycine + H2O + 5,10-Methylenetetrahydrofolate  (cytosol)
   Genes: WP_034291928.1

8. Glycine C-acetyltransferase, EC 2.3.1.37
   Acetyl-CoA + Glycine ⇌ L-2-Amino-3-oxobutanoate + CoA  (cytosol)

9. L-serine deaminase, EC 4.3.1.19
   L-Serine → Ammonium + Pyruvate  (cytosol)
   Genes: WP_034290748.1 or WP_034290922.1